Regulon: KN538932.1_FG003 targets
Species: Oryza longistaminata
Database: PlantRegMap
Method: promoter scan with the factor's binding motif, no further support

Genes with the motif in their promoter (786):
KN539071.1_FG013, KN538730.1_FG023, KN538702.1_FG068, KN538960.1_FG011, KN539278.1_FG007, KN538852.1_FG005, KN539252.1_FG003, KN539775.1_FG003, KN538693.1_FG095, KN540802.1_FG001, KN538967.1_FG005, KN538756.1_FG046, KN541246.1_FG002, KN539959.1_FG003, KN542842.1_FG001, KN539991.1_FG011, KN538899.1_FG008, KN538708.1_FG056, KN538777.1_FG004, KN538877.1_FG007, KN540777.1_FG001, KN539593.1_FG011, KN540493.1_FG003, KN542803.1_FG001, KN539241.1_FG012,
KN539651.1_FG001, KN538970.1_FG012, KN539125.1_FG001, AMDW01040395.1_FG001, KN538684.1_FG104, KN539649.1_FG005, KN538879.1_FG001, KN540972.1_FG002, KN540259.1_FG001, KN539981.1_FG001, KN541013.1_FG005, KN538774.1_FG010, KN540028.1_FG004, KN538896.1_FG014, KN538750.1_FG001, KN539179.1_FG002, KN538784.1_FG028, KN540258.1_FG002, KN539267.1_FG020, KN538898.1_FG022, KN540050.1_FG003, AMDW01032410.1_FG001, KN538833.1_FG002, KN539827.1_FG009, AMDW01083503.1_FG001,
AMDW01040699.1_FG001, KN539442.1_FG004, KN540356.1_FG003, KN541330.1_FG001, KN539264.1_FG006, KN541596.1_FG003, KN540298.1_FG002, AMDW01038898.1_FG001, KN538702.1_FG026, KN538893.1_FG008, KN539452.1_FG001, KN538836.1_FG008, KN538726.1_FG090, KN538878.1_FG043, KN538738.1_FG011, KN540098.1_FG002, KN540471.1_FG002, KN539416.1_FG012, KN538809.1_FG009, KN540658.1_FG002, KN538743.1_FG050, KN543300.1_FG001, KN540097.1_FG003, KN542066.1_FG005, KN538979.1_FG009,
KN539749.1_FG003, KN538902.1_FG013, KN545007.1_FG001, KN539803.1_FG008, KN539260.1_FG001, KN538724.1_FG097, KN541698.1_FG002, KN538766.1_FG001, KN539491.1_FG002, KN540141.1_FG011, KN539895.1_FG010, KN539978.1_FG002, KN538762.1_FG008, KN538754.1_FG021, KN540747.1_FG005, KN538689.1_FG001, KN539032.1_FG002, KN538720.1_FG001, KN540877.1_FG001, KN538917.1_FG005, KN542826.1_FG001, KN541948.1_FG001, KN540540.1_FG001, KN538714.1_FG037, KN541122.1_FG002,
KN542261.1_FG001, KN542095.1_FG001, KN539492.1_FG004, KN539458.1_FG005, KN538705.1_FG059, AMDW01038616.1_FG001, KN541395.1_FG002, KN540368.1_FG003, KN538808.1_FG008, KN539399.1_FG004, AMDW01040372.1_FG001, KN538901.1_FG013, KN538774.1_FG012, KN539024.1_FG002, KN539684.1_FG004, KN538928.1_FG001, KN539218.1_FG006, KN539992.1_FG005, KN541464.1_FG001, AMDW01044472.1_FG001, KN539403.1_FG002, KN538868.1_FG018, KN539158.1_FG010, KN539248.1_FG003, KN538916.1_FG011,
AMDW01036034.1_FG001, KN538848.1_FG039, KN540373.1_FG003, KN539411.1_FG006, KN541628.1_FG001, KN539565.1_FG004, KN538908.1_FG011, KN538681.1_FG009, KN540405.1_FG002, KN539526.1_FG003, KN544167.1_FG001, KN541182.1_FG001, KN539635.1_FG001, KN538999.1_FG004, KN538684.1_FG066, KN543107.1_FG001, KN538828.1_FG026, KN540067.1_FG002, KN540428.1_FG002, KN538790.1_FG053, KN540460.1_FG003, KN541003.1_FG001, KN538855.1_FG013, KN539673.1_FG002, KN539424.1_FG012,
KN539210.1_FG002, KN540096.1_FG001, KN541561.1_FG003, KN540650.1_FG004, KN540517.1_FG001, KN538978.1_FG003, KN539165.1_FG005, AMDW01036777.1_FG001, KN538760.1_FG035, KN539183.1_FG018, KN540375.1_FG001, KN539704.1_FG005, KN542298.1_FG002, AMDW01039620.1_FG001, KN539427.1_FG010, KN541672.1_FG001, KN538917.1_FG008, KN538964.1_FG006, KN538832.1_FG003, KN539353.1_FG007, KN539773.1_FG003, KN543277.1_FG001, KN539873.1_FG001, KN539612.1_FG001, KN538795.1_FG046,
KN539565.1_FG003, KN539348.1_FG011, KN538796.1_FG002, KN538763.1_FG003, KN540400.1_FG001, KN538894.1_FG010, KN540589.1_FG004, KN539469.1_FG008, AMDW01072541.1_FG001, KN542242.1_FG002, KN538858.1_FG001, KN538760.1_FG003, KN538865.1_FG028, KN539936.1_FG010, KN538690.1_FG001, KN538685.1_FG012, KN538764.1_FG011, KN539459.1_FG001, KN539302.1_FG008, KN538929.1_FG014, KN539003.1_FG019, KN538909.1_FG023, KN539003.1_FG012, KN540694.1_FG004, KN538960.1_FG013,
KN539567.1_FG005, KN540652.1_FG002, KN541074.1_FG001, KN538780.1_FG013, KN538922.1_FG025, KN540906.1_FG003, KN540277.1_FG003, KN539267.1_FG014, KN542185.1_FG003, KN538687.1_FG014, KN539335.1_FG004, KN542023.1_FG001, KN538698.1_FG088, KN539622.1_FG010, KN542056.1_FG001, KN541732.1_FG007, AMDW01040669.1_FG001, KN538826.1_FG017, KN539429.1_FG001, KN539734.1_FG002, KN542457.1_FG003, KN538682.1_FG275, KN539991.1_FG001, KN539124.1_FG007, KN539153.1_FG005,
KN539953.1_FG004, KN538845.1_FG003, KN539202.1_FG007, KN539731.1_FG001, KN539029.1_FG003, KN538799.1_FG008, KN538725.1_FG062, KN539966.1_FG004, KN539633.1_FG007, KN543601.1_FG001, KN541151.1_FG001, KN539233.1_FG007, KN540184.1_FG008, KN538812.1_FG010, KN541206.1_FG001, KN539001.1_FG018, KN538890.1_FG034, KN539195.1_FG018, AMDW01034160.1_FG001, KN539228.1_FG008, KN538912.1_FG014, KN538712.1_FG005, AMDW01036035.1_FG001, KN538683.1_FG107, KN539020.1_FG013,
KN538682.1_FG219, KN538714.1_FG009, KN540288.1_FG004, KN541620.1_FG002, KN538981.1_FG005, KN539477.1_FG003, KN543578.1_FG001, KN539660.1_FG008, KN538956.1_FG009, KN539623.1_FG004, KN540135.1_FG002, KN540415.1_FG001, KN539144.1_FG006, KN540337.1_FG002, KN542917.1_FG002, KN540768.1_FG001, KN544188.1_FG001, KN538776.1_FG012, KN539384.1_FG010, KN538777.1_FG051, KN539753.1_FG001, KN538788.1_FG002, KN541030.1_FG003, KN538886.1_FG012, KN539520.1_FG004,
KN539406.1_FG005, KN538807.1_FG003, KN540176.1_FG003, KN539374.1_FG010, KN538868.1_FG008, KN539410.1_FG009, KN538732.1_FG013, KN542464.1_FG001, KN538725.1_FG008, AMDW01010848.1_FG001, KN538739.1_FG011, KN540069.1_FG005, KN542092.1_FG003, KN540576.1_FG001, KN539429.1_FG011, KN538682.1_FG022, KN542460.1_FG002, KN539495.1_FG004, KN539108.1_FG003, KN539897.1_FG004, KN539694.1_FG008, KN539598.1_FG004, KN539155.1_FG015, KN540923.1_FG003, KN542431.1_FG001,
KN542961.1_FG001, KN538704.1_FG014, KN539215.1_FG007, KN539984.1_FG005, KN539891.1_FG009, KN540524.1_FG002, KN539135.1_FG015, KN539324.1_FG001, KN538956.1_FG021, KN538683.1_FG080, KN539002.1_FG007, KN541067.1_FG001, KN538750.1_FG007, KN540541.1_FG007, KN540595.1_FG003, KN538807.1_FG058, KN539986.1_FG005, KN538901.1_FG018, KN538698.1_FG082, KN538944.1_FG007, KN538715.1_FG016, KN541610.1_FG001, KN538778.1_FG049, KN541450.1_FG001, KN544911.1_FG001,
KN538733.1_FG011, KN539639.1_FG006, KN542422.1_FG001, KN540322.1_FG009, KN544146.1_FG001, KN539348.1_FG013, KN540294.1_FG002, KN539496.1_FG011, KN538682.1_FG073, KN544732.1_FG001, KN541157.1_FG001, KN542485.1_FG001, KN540879.1_FG001, KN538879.1_FG003, KN543258.1_FG002, KN538954.1_FG009, KN539251.1_FG006, KN539724.1_FG002, KN540735.1_FG002, KN541071.1_FG004, KN539329.1_FG004, KN541064.1_FG004, KN543390.1_FG001, AMDW01040353.1_FG001, KN538959.1_FG002,
KN539016.1_FG001, KN540088.1_FG005, KN541387.1_FG003, KN538694.1_FG036, KN538808.1_FG044, KN539203.1_FG002, KN538721.1_FG006, KN542341.1_FG003, KN541057.1_FG001, KN538980.1_FG001, KN538721.1_FG097, KN540350.1_FG002, KN539069.1_FG003, KN540981.1_FG002, KN538825.1_FG007, KN539685.1_FG003, KN539687.1_FG004, KN539605.1_FG005, KN543014.1_FG001, KN540259.1_FG004, AMDW01039815.1_FG001, KN542417.1_FG002, AMDW01025096.1_FG001, KN538994.1_FG010, KN541518.1_FG002,
KN541286.1_FG002, KN540043.1_FG003, KN540544.1_FG002, KN539112.1_FG003, KN539931.1_FG004, KN538962.1_FG001, KN540523.1_FG002, AMDW01056915.1_FG001, KN539253.1_FG007, KN541010.1_FG002, KN544597.1_FG001, KN539630.1_FG003, KN539858.1_FG008, KN538852.1_FG012, KN540434.1_FG003, KN542143.1_FG002, KN539486.1_FG007, KN541961.1_FG001, KN542617.1_FG001, KN539389.1_FG007, KN538685.1_FG099, KN539029.1_FG004, KN539119.1_FG004, KN538692.1_FG073, KN541189.1_FG005,
KN540073.1_FG005, KN540370.1_FG002, KN539017.1_FG007, KN538893.1_FG035, KN538972.1_FG012, KN539015.1_FG007, KN538744.1_FG010, KN538693.1_FG022, KN539043.1_FG007, KN539043.1_FG003, KN540879.1_FG003, KN541950.1_FG004, KN541433.1_FG001, KN540170.1_FG001, KN539430.1_FG004, KN539549.1_FG003, KN538994.1_FG005, KN540345.1_FG007, KN541226.1_FG003, KN539460.1_FG002, KN539791.1_FG002, KN539429.1_FG005, KN539276.1_FG004, KN539016.1_FG008, KN539779.1_FG008,
AMDW01069242.1_FG001, KN540466.1_FG004, KN539211.1_FG010, KN539291.1_FG004, KN539080.1_FG008, KN541282.1_FG001, KN543205.1_FG001, KN539644.1_FG007, KN538800.1_FG029, KN540178.1_FG002, KN543143.1_FG001, KN538853.1_FG004, KN538891.1_FG044, KN539045.1_FG008, KN540159.1_FG004, KN540281.1_FG005, KN540561.1_FG004, KN538824.1_FG043, KN539475.1_FG013, KN539063.1_FG003, KN538771.1_FG043, KN540139.1_FG005, KN539517.1_FG008, KN538830.1_FG015, KN543380.1_FG001,
KN539098.1_FG001, KN539777.1_FG004, KN538738.1_FG026, KN538682.1_FG100, KN538681.1_FG137, KN539477.1_FG010, KN539142.1_FG014, KN541035.1_FG003, KN539510.1_FG009, KN539671.1_FG001, KN540667.1_FG002, KN538985.1_FG003, KN538775.1_FG037, KN541862.1_FG001, KN540241.1_FG001, KN538882.1_FG009, KN539248.1_FG008, KN538882.1_FG001, KN539223.1_FG004, KN540454.1_FG003, KN539327.1_FG009, KN538829.1_FG001, KN540652.1_FG001, KN538833.1_FG055, KN544875.1_FG001,
KN538989.1_FG016, KN539210.1_FG001, KN541298.1_FG002, AMDW01037387.1_FG001, KN539012.1_FG004, KN541273.1_FG002, KN538937.1_FG012, KN538947.1_FG003, KN540192.1_FG003, KN540435.1_FG003, KN540568.1_FG003, KN540649.1_FG004, KN540529.1_FG003, KN540404.1_FG004, KN541266.1_FG002, KN540263.1_FG005, KN541079.1_FG001, KN539315.1_FG014, AMDW01075951.1_FG002, KN539969.1_FG006, KN543039.1_FG002, KN538713.1_FG006, AMDW01040260.1_FG001, KN543519.1_FG001, KN539029.1_FG006,
KN539091.1_FG008, KN541495.1_FG002, KN540563.1_FG001, KN538725.1_FG002, KN539383.1_FG010, AMDW01141171.1_FG001, KN538876.1_FG011, KN538739.1_FG048, KN539521.1_FG005, KN540955.1_FG003, KN538777.1_FG059, KN541745.1_FG003, KN541338.1_FG004, KN539901.1_FG003, KN539180.1_FG015, KN538842.1_FG003, KN538702.1_FG078, KN543096.1_FG001, KN541513.1_FG001, KN539679.1_FG006, KN538722.1_FG029, KN539393.1_FG002, KN539074.1_FG006, KN538889.1_FG051, KN538950.1_FG018,
KN540480.1_FG003, KN539277.1_FG004, KN540217.1_FG006, KN538886.1_FG021, KN540333.1_FG001, KN541559.1_FG001, KN538902.1_FG016, KN538829.1_FG012, KN539202.1_FG009, KN543305.1_FG001, KN538794.1_FG029, KN538697.1_FG047, KN539250.1_FG005, KN538684.1_FG155, AMDW01038468.1_FG001, KN538684.1_FG208, KN539822.1_FG005, KN544865.1_FG001, KN538742.1_FG019, KN540748.1_FG001, KN539120.1_FG004, KN539145.1_FG008, KN540604.1_FG001, AMDW01034111.1_FG001, KN548340.1_FG001,
KN540957.1_FG001, KN539159.1_FG002, KN538985.1_FG017, KN538938.1_FG001, KN541600.1_FG001, KN539715.1_FG004, KN539706.1_FG004, KN538704.1_FG001, KN538716.1_FG002, KN540680.1_FG003, KN542044.1_FG001, KN546000.1_FG001, KN539175.1_FG016, KN539170.1_FG007, KN538682.1_FG256, KN541710.1_FG001, KN538899.1_FG004, KN539952.1_FG001, KN539911.1_FG006, AMDW01040197.1_FG001, KN542918.1_FG001, KN541365.1_FG001, AMDW01141552.1_FG001, AMDW01036882.1_FG001, KN543537.1_FG001,
KN539787.1_FG002, KN540288.1_FG005, KN541483.1_FG001, KN538684.1_FG101, KN539495.1_FG010, KN539913.1_FG004, KN539238.1_FG001, AMDW01039979.1_FG001, KN539345.1_FG006, KN539591.1_FG009, KN538686.1_FG006, KN544255.1_FG001, KN539301.1_FG003, KN540646.1_FG004, KN538881.1_FG044, KN539166.1_FG002, KN539526.1_FG006, KN538826.1_FG016, KN539084.1_FG007, KN538960.1_FG015, KN538799.1_FG005, KN538870.1_FG027, KN538728.1_FG033, KN538681.1_FG135, KN542015.1_FG003,
KN539939.1_FG006, KN539970.1_FG001, KN539443.1_FG010, KN538756.1_FG047, AMDW01033741.1_FG001, AMDW01038608.1_FG001, KN538803.1_FG039, KN545105.1_FG001, KN540747.1_FG001, KN538831.1_FG010, KN538715.1_FG112, KN539417.1_FG004, KN539362.1_FG003, KN539031.1_FG019, KN538849.1_FG039, KN539578.1_FG002, KN541581.1_FG002, AMDW01038984.1_FG001, KN538724.1_FG048, KN542436.1_FG001, KN539314.1_FG006, KN539026.1_FG008, KN539364.1_FG005, KN543909.1_FG001, KN538748.1_FG035,
KN538871.1_FG025, KN540862.1_FG003, KN539371.1_FG010, KN540515.1_FG006, KN540013.1_FG003, KN538882.1_FG002, KN538938.1_FG016, KN540715.1_FG004, KN539077.1_FG007, KN539939.1_FG003, KN540344.1_FG001, KN538702.1_FG009, KN539447.1_FG005, KN539676.1_FG002, KN541606.1_FG001, KN538836.1_FG006, KN540120.1_FG002, KN538834.1_FG002, KN539373.1_FG006, KN538795.1_FG034, KN539968.1_FG008, KN538762.1_FG003, KN538745.1_FG087, KN539463.1_FG012, KN538805.1_FG007,
KN541783.1_FG002, KN540801.1_FG003, KN538824.1_FG006, KN539845.1_FG005, KN541361.1_FG002, KN540122.1_FG001, KN539330.1_FG007, KN540741.1_FG006, KN540924.1_FG001, KN539232.1_FG010, KN540638.1_FG004, KN539453.1_FG010, KN539227.1_FG011, KN545271.1_FG001, KN542736.1_FG002, KN538751.1_FG015, KN538943.1_FG010, KN541022.1_FG001, KN542972.1_FG001, KN541974.1_FG003, KN539644.1_FG005, KN538876.1_FG042, KN538717.1_FG001, KN538995.1_FG011, KN540309.1_FG002,
KN540471.1_FG004, KN539698.1_FG006, AMDW01039943.1_FG001, KN538710.1_FG037, KN538885.1_FG016, KN539991.1_FG010, AMDW01015746.1_FG001, KN539782.1_FG003, KN540116.1_FG004, KN539772.1_FG004, KN540169.1_FG006, KN541354.1_FG002, KN538996.1_FG007, KN538717.1_FG084, KN539823.1_FG004, KN540547.1_FG002, KN538835.1_FG030, KN540725.1_FG002, KN544483.1_FG001, KN538936.1_FG009, KN545551.1_FG001, KN543168.1_FG001, KN539976.1_FG005, KN538825.1_FG018, KN538730.1_FG008,
KN541106.1_FG002, AMDW01032628.1_FG001, KN539235.1_FG008, KN538861.1_FG012, KN539451.1_FG005, KN538715.1_FG126, KN539954.1_FG002, KN541081.1_FG003, KN538682.1_FG261, KN538795.1_FG029, KN538868.1_FG048, KN539144.1_FG005, KN539403.1_FG010, KN540362.1_FG001, KN542766.1_FG001, KN538801.1_FG022, KN539265.1_FG009, KN541282.1_FG003, KN538859.1_FG039, KN541058.1_FG002, AMDW01039016.1_FG001, KN539020.1_FG008, KN539603.1_FG002, KN538886.1_FG006, KN542039.1_FG001,
KN539946.1_FG007, KN538717.1_FG089, KN539895.1_FG011, KN538893.1_FG010, KN539933.1_FG006, KN539918.1_FG007, AMDW01038738.1_FG001, KN539390.1_FG014, KN540847.1_FG001, KN541760.1_FG003, KN539517.1_FG002, KN539996.1_FG005, KN538827.1_FG020, KN539490.1_FG008, KN541325.1_FG001, KN538803.1_FG007, KN539848.1_FG007, KN540641.1_FG001, KN538857.1_FG027, KN538864.1_FG042, KN539673.1_FG005, KN538983.1_FG002, KN539136.1_FG002, KN538718.1_FG100, KN539550.1_FG002,
KN538909.1_FG001, KN539991.1_FG006, KN541964.1_FG001, KN539193.1_FG011, KN539300.1_FG006, KN541048.1_FG001, KN541481.1_FG004, KN539400.1_FG019, KN538893.1_FG033, KN539109.1_FG008, KN540185.1_FG003, KN540023.1_FG002, KN540471.1_FG001, KN539861.1_FG002, AMDW01068829.1_FG001, KN539210.1_FG003, KN539158.1_FG008, KN538790.1_FG015, KN540702.1_FG004, KN538920.1_FG028, KN538849.1_FG003, KN540120.1_FG003, KN540542.1_FG003, KN538733.1_FG016, KN539195.1_FG008,
KN538978.1_FG014, KN541490.1_FG002, KN539370.1_FG006, KN539157.1_FG006, KN538766.1_FG051, KN538689.1_FG092, KN540484.1_FG007, KN539865.1_FG004, KN541284.1_FG002, KN538687.1_FG196, KN541549.1_FG001
